Organism: Solanum tuberosum
Source: MapMan bin assignment (Mercator4 v7, UniTato)

Genes assigned to this bin (7):
Soltu.DM.01G025400, Soltu.DM.02G020190, Soltu.DM.03G002690, Soltu.DM.07G026360, Soltu.DM.08G000550, Soltu.DM.08G025140, Soltu.DM.10G001410

MapMan bin: Vesicle trafficking > autophagosome formation > expansion > ATG8-phosphatidylethanolamine conjugation system > ubiquitin-fold protein *(ATG8)
Identifier: 22.9.3.4.1
Parent bin: Vesicle trafficking > autophagosome formation > expansion > ATG8-phosphatidylethanolamine conjugation system
